# Solute transport > carrier-mediated transport > CDF superfamily > CDF family

Organism: Utricularia gibba
Source: MapMan bin assignment (PLAZA 5.0)

Solute transport > carrier-mediated transport > CDF superfamily > CDF family > iron/zinc cation transporter (Fe/Zn-CDF) (1):
- unitig_8.g3715

Solute transport > carrier-mediated transport > CDF superfamily > CDF family > manganese cation transporter (Mn-CDF) (3):
unitig_27.g25109, unitig_37.g12198, unitig_699.g19439

Solute transport > carrier-mediated transport > CDF superfamily > CDF family > zinc cation transporter (Zn-CDF) (5):
unitig_744.g24644, unitig_744.g24036, unitig_744.g24035, unitig_746.g26717, unitig_746.g26576

Solute transport > carrier-mediated transport > CDF superfamily > CDF family > metal cation transporter (1):
- unitig_748.g7080

Identifier: 24.2.9.2
Parent bin: Solute transport > carrier-mediated transport > CDF superfamily
Child terms with annotated genes: Solute transport > carrier-mediated transport > CDF superfamily > CDF family > iron/zinc cation transporter (Fe/Zn-CDF) (1); Solute transport > carrier-mediated transport > CDF superfamily > CDF family > manganese cation transporter (Mn-CDF) (3); Solute transport > carrier-mediated transport > CDF superfamily > CDF family > zinc cation transporter (Zn-CDF) (5); Solute transport > carrier-mediated transport > CDF superfamily > CDF family > metal cation transporter (1)
